One subsystem of Path2Models BMID000000140835, a genome-scale metabolic model of Zea mays: 22 reactions and 18 genes.
The model assigns no subsystems; reactions are grouped by the KEGG pathway of their KEGG reaction, so a group may be only a fragment of its pathway. Arrows are two-way because the pipeline did not curate directions.

1. 5,10-Methylenetetrahydrofolate:dUMP C-methyltransferase, EC 2.1.1.45
   (6R)-5,10-methylenetetrahydrofolate + dUMP <-> dTMP + dihydrofolate(2-)  (intracellular)
   Genes: LOC100286018 or LOC541707
   KEGG R02101

2. 5,6,7,8-tetrahydrofolate:NAD+ oxidoreductase, EC 1.5.1.3
   H(+) + NADH(2-) + dihydrofolate(2-) <-> (6S)-5,6,7,8-tetrahydrofolate + NAD(+)  (intracellular)
   Genes: LOC100286018 or LOC541707
   KEGG R00936

3. dihydrofolate:NAD+ oxidoreductase, EC 1.5.1.3
   H(+) + NADH(2-) + folate <-> dihydrofolate(2-) + NAD(+)  (intracellular)
   Genes: LOC100286018 or LOC541707
   KEGG R02235

4. 5,6,7,8-tetrahydrofolate:NADP+ oxidoreductase, EC 1.5.1.3
   H(+) + dihydrofolate(2-) + NADPH <-> NADP(+) + (6S)-5,6,7,8-tetrahydrofolate  (intracellular)
   Genes: LOC100286018 or LOC541707
   KEGG R00939

5. dihydrofolate:NADP+ oxidoreductase, EC 1.5.1.3
   H(+) + NADPH + folate <-> dihydrofolate(2-) + NADP(+)  (intracellular)
   Genes: LOC100286018 or LOC541707
   KEGG R02236

6. 5-methyltetrahydrofolate:NADP+ oxidoreductase, EC 1.5.1.20, 1.7.99.5
   H(+) + (6R)-5,10-methylenetetrahydrofolate + NADPH <-> 5-methyltetrahydrofolate(2-) + NADP(+)  (intracellular)
   Genes: LOC541794
   KEGG R01224

7. 5-methyltetrahydrofolate:NAD+ oxidoreductase, EC 1.5.1.20
   H(+) + NADH(2-) + (6R)-5,10-methylenetetrahydrofolate <-> 5-methyltetrahydrofolate(2-) + NAD(+)  (intracellular)
   Genes: LOC541794
   KEGG R07168

8. 5-Methyltetrahydrofolate:L-homocysteine S-methyltransferase, EC 2.1.1.13, 2.1.1.14
   L-methionine zwitterion + (6S)-5,6,7,8-tetrahydrofolate <-> homocysteine zwitterion + 5-methyltetrahydrofolate(2-)  (intracellular)
   Genes: LOC100286153 or LOC541873 or LOC541874 or HMT-3 or LOC541876
   KEGG R00946

9. 5-methyltetrahydrofolate:ferredoxin oxidoreductase, EC 1.5.7.1
   2 H(+) + 2 reduced ferredoxin + (6R)-5,10-methylenetetrahydrofolate <-> 2 oxidized ferredoxin + 5-methyltetrahydrofolate(2-)  (intracellular)
   Genes: LOC541794
   KEGG R01217

10. 5,6,7,8-tetrahydrofolate:NAD+ oxidoreductase, EC 1.5.1.3
   2 H(+) + 2 NADH(2-) + folate <-> (6S)-5,6,7,8-tetrahydrofolate + 2 NAD(+)  (intracellular)
   Genes: LOC100286018 or LOC541707
   KEGG R00937

11. 10-Formyltetrahydrofolate:5'-phosphoribosylglycinamide formyltransferase, EC 2.1.2.2
   H(+) + N(2)-formyl-N(1)-(5-phospho-D-ribosyl)glycinamide(2-) + (6S)-5,6,7,8-tetrahydrofolate <-> 10-formyltetrahydrofolate(2-) + N(1)-(5-phospho-D-ribosyl)glycinamide(1-)  (intracellular)
   Genes: LOC100272448
   KEGG R04325

12. 10-Formyltetrahydrofolate amidohydrolase, EC 3.5.1.10
   H2O + 10-formyltetrahydrofolate(2-) <-> H(+) + formate + (6S)-5,6,7,8-tetrahydrofolate  (intracellular)
   Genes: LOC100286111
   KEGG R00944

13. Formate:tetrahydrofolate ligase (ADP-forming), EC 3.5.4.9, 6.3.4.3
   ATP + formate + (6S)-5,6,7,8-tetrahydrofolate <-> 10-formyltetrahydrofolate(2-) + ADP + phosphate  (intracellular)
   Genes: LOC100272448
   KEGG R00943

14. 10-Formyltetrahydrofolate:L-methionyl-tRNA N-formyltransferase, EC 2.1.2.9
   (6S)-5,6,7,8-tetrahydrofolate + N-formylmethionyl-tRNA(fMet) <-> 10-formyltetrahydrofolate(2-) + Met-tRNA(Met)  (intracellular)
   Genes: LOC100282733
   KEGG R03940

15. 10-Formyltetrahydrofolate:5'-phosphoribosyl-5-amino-4-imidazolecarboxamide formyltransferase, EC 2.1.2.3
   10-formyltetrahydrofolate(2-) + 5-amino-1-(5-phospho-D-ribosyl)imidazole-4-carboxamide(2-) <-> 5-formamido-1-(5-phospho-D-ribosyl)imidazole-4-carboxamide(2-) + (6S)-5,6,7,8-tetrahydrofolate  (intracellular)
   Genes: LOC100272448
   KEGG R04560

16. 5,10-Methylenetetrahydrofolate:glycine hydroxymethyltransferase, EC 2.1.2.1
   (6R)-5,10-methylenetetrahydrofolate + H2O + glycine <-> L-serine + (6S)-5,6,7,8-tetrahydrofolate  (intracellular)
   Genes: LOC100191532 or LOC100192461 or 100272918 or 100285501 or LOC100286146 or LOC100279332
   KEGG R00945

17. S-aminomethyldihydrolipoylprotein:(6S)-tetrahydrofolate aminomethyltransferase (ammonia-forming), EC 2.1.2.10
   NH4(+) + dihydrolipoylprotein + (6R)-5,10-methylenetetrahydrofolate <-> (6S)-5,6,7,8-tetrahydrofolate + S(8)-aminomethyldihydrolipoylprotein  (intracellular)
   Genes: LOC100279332 or LOC100191532 or LOC100192461 or 100272918 or 100285501 or LOC100286146
   KEGG R04125

18. R04326, EC 2.1.2.2
   H2O + N(1)-(5-phospho-D-ribosyl)glycinamide(1-) + (6R)-5,10-methenyltetrahydrofolate <-> 2 H(+) + N(2)-formyl-N(1)-(5-phospho-D-ribosyl)glycinamide(2-) + (6S)-5,6,7,8-tetrahydrofolate  (intracellular)
   Genes: LOC100272448
   KEGG R04326

19. 5,6,7,8-tetrahydrofolate:NADP+ oxidoreductase, EC 1.5.1.3
   2 H(+) + 2 NADPH + folate <-> 2 NADP(+) + (6S)-5,6,7,8-tetrahydrofolate  (intracellular)
   Genes: LOC100286018 or LOC541707
   KEGG R00940

20. 5,10-Methylenetetrahydrofolate:D-alanine 2-hydroxymethyltransferase, EC 2.1.2.7
   D-alanine zwitterion + (6R)-5,10-methylenetetrahydrofolate + H2O <-> 2-methylserine zwitterion + (6S)-5,6,7,8-tetrahydrofolate  (intracellular)
   Genes: LOC100191532 or LOC100192461 or 100272918 or LOC100279332 or 100285501 or LOC100286146
   KEGG R01225

21. 5-Formyltetrahydrofolate cyclo-ligase (ADP-forming), EC 6.3.3.2
   H(+) + ATP + 5-Formyltetrahydrofolate <-> H(+) + (6R)-5,10-methenyltetrahydrofolate + ADP + phosphate  (intracellular)
   Genes: LOC100192785
   KEGG R02301

22. S-Aminomethyldihydrolipoylprotein:(6S)-tetrahydrofolate aminomethyltransferase (ammonia-forming), EC 2.1.2.10
   H2O + (6R)-5,10-methenyltetrahydrofolate <-> H(+) + 5-Formyltetrahydrofolate  (intracellular)
   Genes: LOC100279332
   KEGG R02300

Subsystem: One carbon pool by folate